Organism: Homo sapiens
Evidence: text mining, prediction, high-throughput screens or automatic expansion of pathway diagrams; not curated as such by hand

Text-mined or predicted regulation:
1. AR (Androgen receptor) regulates transcription of [this gene product] [HTRIdb, ReMap, DoRothEA confidence D; PMID 20610535]
2. Transcription factors without a cited paper, each regulates transcription of [this gene product]: ARNT, BACH1, CDX2, CEBPB, CREB1, CTCFL, E2F7, ELF3, FOSL1, FOSL2, FOXA2, FOXM1, FOXO1, GABPA, GRHL2, GTF2B, HOXB13, IRF1, JUN, JUND, KLF4, KLF6, KLF9, MAFB, MAFF, MAFK, MAX, MITF, MYBL2, NFE2L2, NFIC, NME2, NR1H2, NR2F2, NR3C1, ONECUT1, OTX2, PAX8, PBX3, PGR, POU4F2, PPARG, RELA, REST, RUNX2, RXRA, SIX2, SOX9, SP1, TCF12, TCF4, TCF7L2, TEAD1, TERF1, TP53, TP73, VDR, YY1, ZNF143, ZNF750, ZNF92 [ReMap, DoRothEA confidence D]; ATF3, SOX2 [HOCOMOCO, JASPAR, ReMap, DoRothEA confidence C]; CEBPA, CTCF, FOS, FOXA1, FOXP1, GATA3, HNF4A, STAT1 [PAZAR, ReMap, DoRothEA confidence B]; EGR1, ESR1, TFAP2C [PAZAR, DoRothEA confidence D]; ERG, HIF1A, TEAD4 [ARACNe-GTEx, ReMap, DoRothEA confidence C]; GATA2 [HOCOMOCO, PAZAR, ReMap, DoRothEA confidence B]; HNF1B, LHX2 [HOCOMOCO, ReMap, DoRothEA confidence C]; MEIS1, PAX6, PDX1, TP63 [JASPAR, ReMap, DoRothEA confidence C]; PRDM14 [HOCOMOCO, PAZAR, DoRothEA confidence C]; SMAD3 [ARACNe-GTEx, JASPAR, ReMap, DoRothEA confidence B]; STAT3 [ARACNe-GTEx, HOCOMOCO, ReMap, DoRothEA confidence B]

Target: GLIS3
Identifier: Q8NEA6
Protein name: Zinc finger protein GLIS3